# Sulfur relay system - Octadecabacter temperatus
KEGG pathway otm04122
Organism: Octadecabacter temperatus (Prokaryotes > Bacteria > Alphaproteobacteria > Octadecabacter)
The steps and any description are KEGG's general ones. This genome's genes are matched to them by orthology.
Class: Genetic Information Processing > Folding, sorting and degradation

Ubiquitin and ubiquitin-like proteins (Ubls) are signalling messengers that control many cellular functions, such as cell proliferation, apoptosis, and DNA repair. It is suggested that Ub-protein modification evolved from prokaryotic sulfurtransfer systems. Molybdenum cofactor (Moco) and thiamin are sulfur-containing cofactors whose biosynthesis includes a key sulfur transfer step that uses unique sulfur carrier proteins, MoaD and ThiS. Ubiquitin, MoaD, and ThiS are all structurally related proteins whose C-termini are activated through adenylation by homologous E1-like enzymes. s2T biosynthesis may share similar chemistry with Moco and thiamin synthesis. In Saccharomyces cerevisiae, Urm1 and Uba4 function as part of a ubl protein conjugation system, though they have sequence homology to bacterial sulfur-transfer enzymes and the ability to function in sulfur transfer.

[Interactions and regulation (reference wiring, genes placed by orthology)]
nifS activates sseA.
nifS activates tusA.
moaD binds thiF.
moaD activates moaE.
nifS activates thiF.

[Genes]
nifS (OSB_13460): Cysteine desulfurase [K04487; EC 2.8.1.7]
sseA (OSB_01540): 3-mercaptopyruvate sulfurtransferase [K01011; EC 2.8.1.1, 2.8.1.2]
tusA (OSB_17660): Sulfurtransferase TusA [K04085; EC 2.8.1.-]
mnmA (OSB_15360): tRNA-specific 2-thiouridylase MnmA [K00566; EC 2.8.1.13]
moaE (OSB_29420): Molybdopterin synthase catalytic subunit [K03635; EC 2.8.1.12]
moaA (OSB_11630): Cyclic pyranopterin monophosphate synthase [K03639; EC 4.1.99.22]
moaD (OSB_29430): Molybdopterin synthase sulfur carrier subunit [K03636]
thiF (OSB_12210): Sulfur carrier protein ThiS adenylyltransferase [K21029; EC 2.7.7.80]
moaC (OSB_16630): Cyclic pyranopterin monophosphate synthase accessory protein [K03637; EC 4.6.1.17]
moaB (OSB_29080): Molybdenum cofactor biosynthesis protein B [K03638; EC 2.7.7.75]

[Compounds on the reference map, across all species]
S-Adenosyl-L-methionine; L-Alanine; GTP; L-Cysteine; Thiamine; tRNA uridine; O-Acetyl-L-serine; Molybdopterin; tRNA containing 2-thiouridine; Molybdoenzyme molybdenum cofactor; Precursor Z

[Related pathways]
Cysteine and methionine metabolism; Thiamine metabolism; Folate biosynthesis
